# Carbohydrate metabolism > sucrose metabolism > degradation > invertase activities > alkaline sucrose-specific invertase (CIN)

Organism: Cucumis sativus
Source: MapMan bin assignment (MapMan store resource 536)

Genes assigned to this bin (5):
- csav3_2g007220
- csav3_3g015320
- csav3_5g035590
- csav3_7g000780
- csav3_7g024740

Identifier: 3.1.4.1.3
Parent bin: Carbohydrate metabolism > sucrose metabolism > degradation > invertase activities
